Solute transport > carrier-mediated transport > CDF superfamily > CDF family
Magnolia biondii, MapMan bin assignment (PLAZA 5.0)

Identifier: 24.2.9.2
Parent bin: Solute transport > carrier-mediated transport > CDF superfamily
Child terms with annotated genes: Solute transport > carrier-mediated transport > CDF superfamily > CDF family > manganese cation transporter (Mn-CDF) (8); Solute transport > carrier-mediated transport > CDF superfamily > CDF family > zinc cation transporter (Zn-CDF) (4); Solute transport > carrier-mediated transport > CDF superfamily > CDF family > metal cation transporter (1)

Solute transport > carrier-mediated transport > CDF superfamily > CDF family > manganese cation transporter (Mn-CDF) (8):
MBI05_g07851_MAGBIO, MBI13_g20497_MAGBIO, MBI18_g01536_MAGBIO, MBI18_g01537_MAGBIO, MBI18_g25295_MAGBIO, MBI18_g25299_MAGBIO, MBI18_g44002_MAGBIO, MBI19_g17424_MAGBIO

Solute transport > carrier-mediated transport > CDF superfamily > CDF family > zinc cation transporter (Zn-CDF) (4):
MBI14_g15702_MAGBIO MBI06_g05821_MAGBIO MBI05_g02664_MAGBIO MBI04_g09605_MAGBIO

Solute transport > carrier-mediated transport > CDF superfamily > CDF family > metal cation transporter (1):
- MBI14_g10723_MAGBIO
